D-Amino acid metabolism - Ignatzschineria larvae
KEGG pathway ilv00470
Organism: Ignatzschineria larvae (Prokaryotes > Bacteria > other Gammaproteobacteria > Ignatzschineria)
Projected from a reference pathway through KEGG orthologs, so not all of it need apply to this organism.
Only part of this genome's gene assignments is listed here.
Class: Metabolism > Metabolism of other amino acids

Reactions
* L-Alanine <=> D-Alanine (R00401, EC 5.1.1.1). Catalysed by alanine racemase: alr (WMO13_08990).
* D-Glutamate => UDP-N-acetylmuramoyl-L-alanyl-D-glutamate. ATP + UDP-N-acetylmuramoyl-L-alanine + D-Glutamate <=> ADP + Orthophosphate + UDP-N-acetylmuramoyl-L-alanyl-D-glutamate (R02783, EC 6.3.2.9). Catalysed by UDP-N-acetylmuramoylalanine--D-glutamate ligase: murD (WMO13_01950).
* L-Glutamate <=> D-Glutamate (R00260, EC 5.1.1.3). Catalysed by glutamate racemase: murI (WMO13_04700).
* meso-2,6-Diaminoheptanedioate => L-Lysine. meso-2,6-Diaminoheptanedioate <=> L-Lysine + CO2 (R00451, EC 4.1.1.20). Catalysed by diaminopimelate decarboxylase: lysA (WMO13_10240).
